Steroid degradation - Nocardioides seonyuensis
KEGG pathway nsn00984
Organism: Nocardioides seonyuensis (Prokaryotes > Bacteria > Actinomycetota > Nocardioides)
Genes are placed on KEGG's reference pathway by orthology. The organism may not use every step.
Only part of this genome's gene assignments is listed here.
Class: Metabolism > Xenobiotics biodegradation and metabolism

[Reactions]
Cholesterol => Cholest-4-en-3-one. Cholesterol + Oxygen <=> Cholest-4-en-3-one + Hydrogen peroxide (R01459, EC 1.1.3.6). Catalysed by cholesterol oxidase: EXE58_12270.
3-[(3aS,4S,5R,7aS)-5-Hydroxy-7a-methyl-1-oxooctahydro-1H-inden-4-yl]-3-oxopropanoyl-CoA => Acetyl-CoA + (3aS,4S,5R,7aS)-5-Hydroxy-7a-methyl-1-oxooctahydro-1H-indene-4-carboxyl-CoA. 3-[(3aS,4S,5R,7aS)-5-Hydroxy-7a-methyl-1-oxooctahydro-1H-inden-4-yl]-3-oxopropanoyl-CoA + CoA <=> (3aS,4S,5R,7aS)-5-Hydroxy-7a-methyl-1-oxooctahydro-1H-indene-4-carboxyl-CoA + Acetyl-CoA (R13479, EC 2.3.1.16). Catalysed by acetyl-CoA acyltransferase: EXE58_16885.
9-Carboxy-6-methyl-3,7-dioxononanoyl-CoA => Acetyl-CoA + 7-Carboxy-4-methyl-5-oxoheptanoyl-CoA. 9-Carboxy-6-methyl-3,7-dioxononanoyl-CoA + CoA <=> 7-Carboxy-4-methyl-5-oxoheptanoyl-CoA + Acetyl-CoA (R13483, EC 2.3.1.16). Catalysed by acetyl-CoA acyltransferase: EXE58_16885.
(25R)-3-Oxocholest-4-en-26-oyl-CoA <=> (25S)-3-Oxocholest-4-en-26-oyl-CoA (R13462, EC 5.1.99.4). Catalysed by alpha-methylacyl-CoA racemase: EXE58_08830, EXE58_11070.
3,24-Dioxocholest-4-en-26-oyl-CoA => Propanoyl-CoA + 3-Oxochol-4-en-24-oyl-CoA. 3,24-Dioxocholest-4-en-26-oyl-CoA + CoA <=> 3-Oxochol-4-en-24-oyl-CoA + Propanoyl-CoA (R13467, EC 2.3.1.16). Catalysed by acetyl-CoA acyltransferase: EXE58_16885.
3,22-Dioxochol-4-en-24-oyl-CoA => Acetyl-CoA + 3-Oxopregnene-20-carboxyl-CoA. 3,22-Dioxochol-4-en-24-oyl-CoA + CoA <=> 3-Oxopregnene-20-carboxyl-CoA + Acetyl-CoA (R13471, EC 2.3.1.16). Catalysed by acetyl-CoA acyltransferase: EXE58_16885.
